Pathway: Ascorbate and aldarate metabolism - Bacillus cereus biovar anthracis CI
KEGG pathway bal00053
Organism: Bacillus cereus biovar anthracis CI (Prokaryotes > Bacteria > Bacilli > Bacillus)
The steps and any description are KEGG's general ones. This genome's genes are matched to them by orthology.
Class: Metabolism > Carbohydrate metabolism

Reactions:
  UDP-glucose => UDP-glucuronate. UDP-glucose + H2O + 2 NAD+ <=> UDP-glucuronate + 2 NADH + 2 H+ (R00286, EC 1.1.1.22). Catalysed by UDPglucose 6-dehydrogenase: ugd (BACI_c51860), BACI_pCIXO101150.
  L-Galactose => L-Galactono-1,4-lactone. L-Galactose + NAD+ <=> L-Galactono-1,4-lactone + NADH + H+ (R07675, EC 1.1.1.122). Catalysed by D-threo-aldose 1-dehydrogenase: BACI_c33680, BACI_c48240.
  D-Glucuronolactone <=> D-Glucarate. D-Glucuronolactone + NAD+ + 2 H2O <=> D-Glucarate + NADH + H+ (R02957, EC 1.2.1.3). Catalysed by aldehyde dehydrogenase (NAD+): BACI_c13180, aldA (BACI_c27950), dhaS (BACI_c34980).
  2,5-Dioxopentanoate <=> 2-Oxoglutarate. 2,5-Dioxopentanoate + NADP+ + H2O <=> 2-Oxoglutarate + NADPH + H+ (R00264, EC 1.2.1.3). Catalysed by aldehyde dehydrogenase (NAD+): BACI_c13180, aldA, dhaS.
